# External stimuli response > symbiont > symbiosis signalling pathway > calcium cation channel (DMI1/Pollux/Castor)

Organism: Quercus lobata
Source: MapMan bin assignment (PLAZA 5.0)

Genes assigned to this bin (6):
- QL02p100314
- QL03p040455
- QL03p014285
- QL10p057078
- QL06p015078
- LOC115977546 (ion channel DMI1-like)

Identifier: 26.10.1.4
Parent bin: External stimuli response > symbiont > symbiosis signalling pathway
